# Pinene, camphor and geraniol degradation - Streptomyces longhuiensis
KEGG pathway slon00907
Organism: Streptomyces longhuiensis (Prokaryotes > Bacteria > Actinomycetota > Streptomyces)
Projected from a reference pathway through KEGG orthologs, so not all of it need apply to this organism.
Class: Metabolism > Metabolism of terpenoids and polyketides

## Reactions
- 3-Hydroxy-3-(4-methylpent-3-en-1-yl)glutaryl-CoA => 7-Methyl-3-oxo-6-octenoyl-CoA. 3-Hydroxy-3-(4-methylpent-3-en-1-yl)glutaryl-CoA <=> 7-Methyl-3-oxo-6-octenoyl-CoA + Acetate (R08090, EC 4.1.3.4). Catalysed by hydroxymethylglutaryl-CoA lyase: LGI35_17850.
- 7-Methyl-3-oxo-6-octenoyl-CoA => 5-Methylhex-4-enoyl-CoA. 7-Methyl-3-oxo-6-octenoyl-CoA + CoA <=> 5-Methylhex-4-enoyl-CoA + Acetyl-CoA (R08091, EC 2.3.1.16). Catalysed by acetyl-CoA acyltransferase: LGI35_09780, LGI35_15480, LGI35_32870, LGI35_39750, LGI35_39805.
- (2E)-5-Methylhexa-2,4-dienoyl-CoA => 3-Hydroxy-5-methylhex-4-enoyl-CoA. (2E)-5-Methylhexa-2,4-dienoyl-CoA + H2O <=> 3-Hydroxy-5-methylhex-4-enoyl-CoA (R08093, EC 4.2.1.17). Catalysed by enoyl-CoA hydratase: LGI35_29910; 3-hydroxyacyl-CoA dehydrogenase / enoyl-CoA hydratase / 3-hydroxybutyryl-CoA epimerase: LGI35_35340.
- 3-Hydroxy-5-methylhex-4-enoyl-CoA => 5-Methyl-3-oxo-4-hexenoyl-CoA. 3-Hydroxy-5-methylhex-4-enoyl-CoA + NAD+ <=> 5-Methyl-3-oxo-4-hexenoyl-CoA + NADH + H+ (R08094, EC 1.1.1.35). Catalysed by 3-hydroxyacyl-CoA dehydrogenase / enoyl-CoA hydratase / 3-hydroxybutyryl-CoA epimerase: LGI35_35340.
- 5-Methyl-3-oxo-4-hexenoyl-CoA => 3-Methylcrotonyl-CoA. 5-Methyl-3-oxo-4-hexenoyl-CoA + CoA <=> 3-Methylcrotonyl-CoA + Acetyl-CoA (R08095, EC 2.3.1.16). Catalysed by acetyl-CoA acyltransferase: LGI35_09780, LGI35_15480, LGI35_32870, LGI35_39750, LGI35_39805.
- cis-2-Methyl-5-isopropylhexa-2,5-dienoyl-CoA => 3-Hydroxy-2,6-dimethyl-5-methylene-heptanoyl-CoA. cis-2-Methyl-5-isopropylhexa-2,5-dienoyl-CoA + H2O <=> 3-Hydroxy-2,6-dimethyl-5-methylene-heptanoyl-CoA (R06411, EC 4.2.1.17). Catalysed by enoyl-CoA hydratase: LGI35_29910; 3-hydroxyacyl-CoA dehydrogenase / enoyl-CoA hydratase / 3-hydroxybutyryl-CoA epimerase: LGI35_35340.
- trans-2-Methyl-5-isopropylhexa-2,5-dienoyl-CoA => 3-Hydroxy-2,6-dimethyl-5-methylene-heptanoyl-CoA. trans-2-Methyl-5-isopropylhexa-2,5-dienoyl-CoA + H2O <=> 3-Hydroxy-2,6-dimethyl-5-methylene-heptanoyl-CoA (R06412, EC 4.2.1.17). Catalysed by enoyl-CoA hydratase: LGI35_29910; 3-hydroxyacyl-CoA dehydrogenase / enoyl-CoA hydratase / 3-hydroxybutyryl-CoA epimerase: LGI35_35340.
